7,8-dihydroneopterin triphosphate biosynthesis in Celeribacter ethanolicus

Class: Cofactor biosynthesis. Proteins placed by automatic annotation (unreviewed entries).

Sub-pathway: 7,8-dihydroneopterin triphosphate from GTP
Step 1 of 1: GTP cyclohydrolase I (EC 3.5.4.16). Genes: folE2 (CEW89_07790, A0A291GBB7)
  GTP + H2O = 7,8-dihydroneopterin 3'-triphosphate + formate + H(+) [RHEA:17473]
